A KEGG organism pathway
Organism: Halogeometricum borinquense (Prokaryotes > Archaea > Methanobacteriota > Halogeometricum)
Projected from a reference pathway through KEGG orthologs, so not all of it need apply to this organism.

Reactions
- trans,trans-Farnesyl diphosphate => Presqualene diphosphate. 2 trans,trans-Farnesyl diphosphate <=> Diphosphate + Presqualene diphosphate (R00702, EC 2.5.1.21). Catalysed by farnesyl-diphosphate farnesyltransferase: Hbor_21020.
- Presqualene diphosphate => Squalene. Presqualene diphosphate + NADPH + H+ <=> Diphosphate + Squalene + NADP+ (R02872, EC 2.5.1.21). Catalysed by farnesyl-diphosphate farnesyltransferase: Hbor_21020.

The pathway described above: Steroid biosynthesis - Halogeometricum borinquense
KEGG pathway hbo00100
Class: Metabolism > Lipid metabolism
